Organism: Saccharum spontaneum
Source: MapMan bin assignment (PLAZA 5.0)

Calcium-dependent activator (1):
Sspon.04G0013450-2B

Protein kinase (2):
Sspon.08G0006260-4D, Sspon.08G0006260-2B

Calcium-dependent regulatory protein (2):
Sspon.03G0012700-1A, Sspon.03G0031480-1B

MapMan bin: External stimuli response > salinity > SOS (Salt Overly Sensitive) signalling pathway > SOS3-SOS2 signalling
Identifier: 26.6.1.1
Parent bin: External stimuli response > salinity > SOS (Salt Overly Sensitive) signalling pathway
Child terms with annotated genes: External stimuli response > salinity > SOS (Salt Overly Sensitive) signalling pathway > SOS3-SOS2 signalling > calcium-dependent SOS2 activator (SOS3) (1); External stimuli response > salinity > SOS (Salt Overly Sensitive) signalling pathway > SOS3-SOS2 signalling > protein kinase (SOS2) (2); External stimuli response > salinity > SOS (Salt Overly Sensitive) signalling pathway > SOS3-SOS2 signalling > calcium-dependent regulatory protein (SCaBP8/CBL10) (2)
